Adenosylcobalamin biosynthesis in Chondromyces apiculatus DSM 436

Class: Cofactor biosynthesis. Proteins placed by automatic annotation (unreviewed entries).

Sub-pathway: adenosylcobalamin from cob(II)yrinate a,c-diamide
Step 2 of 7: corrinoid adenosyltransferase (EC 2.5.1.17). Genes: CAP_7096 (A0A017SZR5)
  2 cob(II)yrinate a,c diamide + reduced [electron-transfer flavoprotein] + 2 ATP = 2 adenosylcob(III)yrinate a,c-diamide + 2 triphosphate + oxidized [electron-transfer flavoprotein] + 3 H(+) [RHEA:11528]
  2 cob(II)alamin + reduced [electron-transfer flavoprotein] + 2 ATP = 2 adenosylcob(III)alamin + 2 triphosphate + oxidized [electron-transfer flavoprotein] + 3 H(+) [RHEA:28671]
